Organism: Vulcanisaeta distributa DSM 14429. Proteins placed by automatic annotation (unreviewed entries).

Sub-pathway: L-leucine from 3-methyl-2-oxobutanoate
Step 2 of 4: 3-isopropylmalate dehydratase (EC 4.2.1.33). Genes: leuC (Vdis_0696, E1QNC0), leuD (Vdis_0699, E1QNC2)
  (2R,3S)-3-isopropylmalate = (2S)-2-isopropylmalate [RHEA:32287]
Step 4 of 4: branched-chain-amino-acid transaminase (EC 2.6.1.42). Genes: ilvE (Vdis_2391, E1QR68)
  L-valine + 2-oxoglutarate = 3-methyl-2-oxobutanoate + L-glutamate [RHEA:24813]
  L-leucine + 2-oxoglutarate = 4-methyl-2-oxopentanoate + L-glutamate [RHEA:18321]
  L-isoleucine + 2-oxoglutarate = (S)-3-methyl-2-oxopentanoate + L-glutamate [RHEA:24801]

Pathway: L-leucine biosynthesis (amino-acid biosynthesis) in Vulcanisaeta distributa DSM 14429.
